Organism: Brassica oleracea
Source: MapMan bin assignment (PLAZA 5.0)

Genes assigned to this bin (6):
BolC7t45922H, BolC8t48622H, BolC6t35168H, BolC2t12242H, BolC5t32378H, BolC7t45923H

MapMan bin: RNA biosynthesis > transcriptional regulation > transcriptional repression > LEUNIG-SEUSS repressor complex > adapter component SEU/SLK
Identifier: 15.5.51.6.2
Parent bin: RNA biosynthesis > transcriptional regulation > transcriptional repression > LEUNIG-SEUSS repressor complex
